A KEGG organism pathway
Organism: Butyricimonas faecihominis (Prokaryotes > Bacteria > Bacteroidota > Butyricimonas)
Derived from the reference map by orthology, which does not show that the pathway is active here.

[Interactions and regulation (reference wiring, genes placed by orthology)]
  Orthophosphate is linked to the complex of pstB + pstA + pstC + pstS (relation type not given).
  Lipoprotein is linked to the complex of F1611_09430 [lolD] + F1611_00780 [lolC_E_F]/F1611_15455 [lolC_E_F] (relation type not given).
  Lipopolysaccharide is linked to the complex of lptB/F1611_19505 [lptB] + F1611_03045 [lptG] + F1611_04695 [lptF] (relation type not given).
  Betaine/Choline/L-Proline is linked to the complex of F1611_07065 [opuA] + F1611_07055 [opuBD] + F1611_07060 [opuC] (relation type not given).
  Phospholipid is linked to the complex of F1611_13840 [mlaF] + F1611_13845 [mlaE] + F1611_10570 [mlaD] (relation type not given).
  Zinc cation is linked to the complex of F1611_01860 [znuC] + F1611_01865 [znuB] + F1611_01855 [znuA] (relation type not given).

[Genes]
  F1611_07060: glycine/betaine ABC transporter substrate-binding protein [K05845]
  F1611_07055: ABC transporter permease [K05846]
  F1611_07065: ABC transporter ATP-binding protein [K05847; EC 7.6.2.9]
  F1611_10570: MCE family protein [K02067]
  F1611_13845: ABC transporter permease [K02066]
  F1611_13840: ATP-binding cassette domain-containing protein [K02065]
  pstS (F1611_15200): phosphate ABC transporter substrate-binding protein PstS [K02040]
  pstS (F1611_19810): phosphate ABC transporter substrate-binding protein PstS [K02040]
  pstC (F1611_19805): phosphate ABC transporter permease subunit PstC [K02037]
  pstA (F1611_19800): phosphate ABC transporter permease PstA [K02038]
  pstB (F1611_19795): phosphate ABC transporter ATP-binding protein [K02036; EC 7.3.2.1]
  F1611_01855: ABC transporter substrate-binding protein [K09815]
  F1611_01865: metal ABC transporter permease [K09816]
  F1611_01860: metal ABC transporter ATP-binding protein [K09817; EC 7.2.2.20]
  F1611_00780: ABC transporter permease [K09808]
  F1611_15455: ABC transporter permease [K09808]
  F1611_09430: ABC transporter ATP-binding protein [K09810; EC 7.6.2.-]
  F1611_04695: YjgP/YjgQ family permease [K07091]
  F1611_03045: YjgP/YjgQ family permease [K11720]
  lptB (F1611_10700): LPS export ABC transporter ATP-binding protein [K06861; EC 7.5.2.5]
  F1611_19505: ATP-binding cassette domain-containing protein [K06861; EC 7.5.2.5]
  F1611_13900: FtsX-like permease family protein [K09811]
  F1611_06905: ATP-binding cassette domain-containing protein [K09812]
  F1611_07900: ABC transporter ATP-binding protein [K11085; EC 7.5.2.6]

This pathway is ABC transporters - Butyricimonas faecihominis.
KEGG pathway bfh02010
Class: Environmental Information Processing > Membrane transport
